# Oxidative phosphorylation - Corynebacterium ihumii
KEGG pathway cihu00190
Organism: Corynebacterium ihumii (Prokaryotes > Bacteria > Actinomycetota > Corynebacterium)
Genes are placed on KEGG's reference pathway by orthology. The organism may not use every step.
Class: Metabolism > Energy metabolism

## Reactions
- Succinate + Quinone => Fumarate + Hydroquinone. Quinone + Succinate <=> Hydroquinone + Fumarate (R02164, EC 1.3.5.1). Catalysed by succinate dehydrogenase flavoprotein subunit: frdA (CIHUM_01245); succinate dehydrogenase iron-sulfur subunit: frdB (CIHUM_01250); succinate dehydrogenase cytochrome b subunit: CIHUM_01240.

## Other genes on the map
- CIHUM_05600: NADH dehydrogenase-like protein [K03885; EC 1.6.5.9]
- aioB (CIHUM_07560): Arsenite oxidase subunit AioB precursor [K03890; EC 7.1.1.8]
- qcrB (CIHUM_07555): Menaquinol-cytochrome c reductase cytochrome b subunit [K03891; EC 7.1.1.8]
- qcrC (CIHUM_07565): Menaquinol-cytochrome c reductase cytochrome c subunit [K03889; EC 7.1.1.8]
- ctaB (CIHUM_05985): Protoheme IX farnesyltransferase [K02257; EC 2.5.1.141]
- ctaF (CIHUM_07575): Cytochrome c oxidase polypeptide 4 [K27109; EC 7.1.1.9]
- ctaE (CIHUM_07570): Cytochrome c oxidase subunit 3 [K02276; EC 7.1.1.9]
- ctaD (CIHUM_08900): Cytochrome c oxidase subunit 1 [K02274; EC 7.1.1.9]
- ctaC (CIHUM_07580): Cytochrome c oxidase subunit 2 precursor [K02275; EC 7.1.1.9]
- ctaA (CIHUM_05975): Heme A synthase [K02259; EC 1.17.99.9]
- atpA (CIHUM_04720): ATP synthase subunit alpha [K02111; EC 7.1.2.2, 7.2.2.1]
- atpD (CIHUM_04730): ATP synthase subunit beta [K02112; EC 7.1.2.2, 7.2.2.1]
- atpG (CIHUM_04725): ATP synthase gamma chain [K02115]
- atpH (CIHUM_04715): ATP synthase subunit delta [K02113]
- atpC (CIHUM_04735): ATP synthase epsilon chain [K02114]
- atpB (CIHUM_04700): ATP synthase subunit a [K02108]
- atpF (CIHUM_04710): ATP synthase subunit b [K02109]
- atpE (CIHUM_04705): ATP synthase subunit c [K02110]
- ppa (CIHUM_09490): Inorganic pyrophosphatase [K01507; EC 3.6.1.1]
- CIHUM_03715: Polyphosphate kinase 2 (PPK2) [K22468; EC 2.7.4.34]
- CIHUM_09545: Polyphosphate kinase 2 (PPK2) [K22468; EC 2.7.4.34]

## Modules complete in this genome
- Cytochrome bc1 complex respiratory unit (M00151)
- Cytochrome c oxidase, prokaryotes (M00155)
- F-type ATPase, prokaryotes and chloroplasts (M00157)
